Carbohydrate-active enzymes of one genome, by CAZy family (locus or protein name [GenBank protein]).
Glycoside Hydrolases (GH) in 68 proteins; GlycosylTransferases (GT) in 44 proteins; Polysaccharide Lyases (PL) in 1 proteins; Carbohydrate Esterases (CE) in 6 proteins; Carbohydrate-Binding Modules (CBM) in 14 proteins

GH1
  ACP26F_18750 [XRX81784.1]
  ACP26F_06935 [XRX83789.1]
  ACP26F_18910 [XRX81813.1]
  ACP26F_09605 [XRX84288.1]
GH1+GT4
  ACP26F_21645 [XRX82326.1]
GH2
  ACP26F_05470 [XRX83525.1]
  ACP26F_04620 [XRX83366.1]
GH3
  ACP26F_09085 [XRX84192.1]
  ACP26F_15465 (BglX) [XRX81185.1]
  ACP26F_08175 (NagZ) [XRX84024.1]
GH4
  ACP26F_04910 [XRX83423.1]
  ACP26F_09050 [XRX84185.1]
  ACP26F_17215 [XRX84761.1]
GH5
  ACP26F_19390 [XRX81903.1]
GH8
  ACP26F_11320 [XRX84610.1]
GH13
  ACP26F_11285 (TreY) [XRX84603.1]
  ACP26F_02550 (TreC) [XRX82989.1]
  ACP26F_11680 [XRX80483.1]
  ACP26F_14385 (AmyA) [XRX80987.1]
  ACP26F_06030 [XRX83630.1]
  ACP26F_22165 [XRX82423.1]
  ACP26F_12375 [XRX80615.1]
  ACP26F_06035 [XRX83631.1]
GH15
  ACP26F_18155 [XRX81677.1]
  ACP26F_10105 [XRX84381.1]
GH18+CBM5+CBM5
  ACP26F_15870 [XRX81261.1]
GH19
  ACP26F_08430 [XRX84071.1]
  ACP26F_09845 [XRX84332.1]
GH19+CBM73
  ACP26F_04060 [XRX83270.1]
GH20
  ACP26F_06310 [XRX83676.1]
GH23
  ACP26F_13545 (EmtA) [XRX80834.1]
  ACP26F_17375 (MltF) [XRX81542.1]
  ACP26F_03205 (SltY) [XRX83106.1]
  ACP26F_15880 (IagB) [XRX81263.1]
  ACP26F_19585 (MltC) [XRX81939.1]
GH23+CBM50+CBM50
  ACP26F_04195 (MltD) [XRX83291.1]
GH24
  ACP26F_17605 [XRX81585.1]
  ACP26F_14585 [XRX84743.1]
GH31
  ACP26F_22605 [XRX82505.1]
  ACP26F_06960 [XRX83794.1]
GH32
  ACP26F_20020 [XRX82020.1]
GH36
  ACP26F_00545 [XRX82636.1]
GH37
  ACP26F_13525 (TreA) [XRX80830.1]
  ACP26F_11200 [XRX84588.1]
GH43
  ACP26F_03720 [XRX83206.1]
  ACP26F_03710 [XRX83204.1]
GH65
  ACP26F_12340 [XRX80609.1]
GH73
  ACP26F_08045 (FlgJ) [XRX84000.1]
GH77
  ACP26F_21340 (MalQ) [XRX82265.1]
GH102
  ACP26F_18615 (MltA) [XRX81759.1]
GH103
  ACP26F_18360 (MltB) [XRX81709.1]
GH105
  ACP26F_14080 [XRX80936.1]
GH108
  ACP26F_13065 (TssI) [XRX80741.1]
GH186
  ACP26F_07890 (MdoG) [XRX83971.1]
  ACP26F_11960 [XRX80537.1]
GHnc
  ACP26F_22875 [XRX84854.1]
  ACP26F_00195 [XRX82575.1]
  ACP26F_22160 [XRX82422.1]
  ACP26F_00330 [XRX82599.1]
  ACP26F_16470 [XRX81375.1]
GT1
  ACP26F_19410 [XRX81907.1]
GT2
  ACP26F_22405 [XRX82466.1]
  ACP26F_03165 [XRX83098.1]
  ACP26F_11340 (BcsA) [XRX84614.1]
  ACP26F_22335 [XRX84800.1]
  ACP26F_21930 (PgaC) [XRX82379.1]
  ACP26F_15260 (WcaA) [XRX81146.1]
  ACP26F_22385 [XRX82463.1]
  ACP26F_15110 [XRX81119.1]
  ACP26F_04650 [XRX83372.1]
  ACP26F_07895 (MdoH) [XRX83972.1]
  ACP26F_15145 [XRX81125.1]
  ACP26F_15240 (WcaE) [XRX84747.1]
GT4
  ACP26F_22370 [XRX82460.1]
  ACP26F_15250 (WcaC) [XRX81145.1]
  ACP26F_15215 (WcaI) [XRX81139.1]
  ACP26F_22375 [XRX82461.1]
  ACP26F_15185 (WcaL) [XRX81133.1]
  ACP26F_15135 [XRX81124.1]
GT5
  ACP26F_21385 (GlgA) [XRX82274.1]
GT9
  ACP26F_22360 (RfaC) [XRX82458.1]
  ACP26F_22365 (RfaQ) [XRX82459.1]
  ACP26F_22355 (RfaF) [XRX82457.1]
GT19
  ACP26F_04040 (LpxB) [XRX83266.1]
GT20
  ACP26F_11425 [XRX84630.1]
  ACP26F_14205 (OtsA) [XRX80957.1]
GT26
  ACP26F_01015 (WecG) [XRX82719.1]
GT28
  ACP26F_03610 (MurG) [XRX83184.1]
GT30
  ACP26F_22400 (WaaA) [XRX82465.1]
GT35
  ACP26F_21345 (MalP) [XRX82266.1]
  ACP26F_10400 [XRX84436.1]
  ACP26F_21380 (GlgP) [XRX82273.1]
GT51
  ACP26F_21235 (MrcA) [XRX82245.1]
  ACP26F_20385 (MtgA) [XRX82087.1]
  ACP26F_03890 (MrcB) [XRX83238.1]
  ACP26F_17200 (PbpC) [XRX81508.1]
GT56
  ACP26F_01005 [XRX82717.1]
GT107+GT107
  ACP26F_03185 [XRX83102.1]
GT112
  ACP26F_09165 [XRX84207.1]
GT119
  ACP26F_03605 (FtsW) [XRX83183.1]
  ACP26F_06135 (MrdB) [XRX83650.1]
GT120
  ACP26F_01010 (WzyE) [XRX82718.1]
GT130
  ACP26F_14425 [XRX80995.1]
PL22
  ACP26F_18815 [XRX81797.1]
CE4
  ACP26F_04240 (PuuE) [XRX83299.1]
CE4+GH153
  ACP26F_21925 (PgaB) [XRX82378.1]
  ACP26F_10700 (PgaB) [XRX84491.1]
CE8
  ACP26F_06665 [XRX83735.1]
CE9
  ACP26F_06285 (NagA) [XRX83672.1]
CE11
  ACP26F_03640 (LpxC) [XRX83190.1]
CBM5+CBM5+GH18+CBM73
  ACP26F_15875 [XRX81262.1]
CBM34+GH13
  ACP26F_05100 (MalZ) [XRX83458.1]
CBM48+GH13
  ACP26F_21400 (GlgB) [XRX82277.1]
  ACP26F_21395 (GlgX) [XRX82276.1]
  ACP26F_11290 (TreZ) [XRX84604.1]
  ACP26F_11280 (GlgX) [XRX84602.1]
CBM50
  ACP26F_18845 (ActS) [XRX81802.1]
  ACP26F_13905 (MepM) [XRX80903.1]
  ACP26F_18395 (NlpD) [XRX81716.1]
  ACP26F_13820 (LysM) [XRX80886.1]

Name of this entry: Franconibacter pulveris 1160.